Target: Allc
Organism: Rattus norvegicus (translated from human by orthology)
Evidence: text mining, prediction, high-throughput screens or automatic expansion of pathway diagrams; not curated as such by hand
Identifier: Q6AYP0
Protein name: Probable inactive allantoicase

Text-mined or predicted regulation:
- Transcription factors without a cited paper, each regulates transcription of Allc: A0A8I5ZMQ8, Egr1, Esr1, Ets1, Foxa1, Hnf4a, Mitf, Tfap2c [PAZAR, DoRothEA confidence D]; Etv4 [ReMap, DoRothEA confidence D]; Gata3 [HOCOMOCO, JASPAR, PAZAR, DoRothEA confidence C]